One subsystem of AGORA2 Kluyvera cryocrescens NBRC 102467, a genome-scale metabolic model of Kluyvera cryocrescens NBRC 102467, version 2.01: 24 reactions and 12 genes.
Reactions are grouped by the subsystem they have in other AGORA2 strains.

reaction | equation | compartment | EC | gene rule | PMID
ATP synthase (four protons for one ATP), periplasmatic | ADP [cytoplasm] + 4 H+ [periplasm] + phosphate [cytoplasm] => ATP [cytoplasm] + H2O [cytoplasm] + 3 H+ [cytoplasm] | several | - | - | -
cytochrome oxidase bd (ubiquinol-8: 2 protons), periplasmatic | 2 H+ [cytoplasm] + 0.5 O2 [cytoplasm] + Ubiquinol-8 [cytoplasm] => H2O [cytoplasm] + 2 H+ [periplasm] + Ubiquinone-8 [cytoplasm] | several | - | - | -
formate dehydrogenase (quinone-8: 2 protons), periplasmatic | Formate [cytoplasm] + 3 H+ [cytoplasm] + Ubiquinone-8 [cytoplasm] => CO2 [cytoplasm] + 2 H+ [periplasm] + Ubiquinol-8 [cytoplasm] | several | - | - | -
FMNH2-dependent monooxygenase | Reduced FMN + Isethionic acid + O2 => FMN + glycolaldehyde + H2O + H+ + Sulfite | cytoplasm | 1.14.14.5 | ssuD [KCR01S_RS21865] | -
FMNH2-dependent monooxygenase (methanesulfonate) | Reduced FMN + methanesulfonate + O2 => formaldehyde + FMN + H2O + H+ + Sulfite | cytoplasm | 1.14.14.34, 1.14.14.5, 1.14.14. | ssuD [KCR01S_RS21865] | -
FMNH2-dependent monooxygenase (ethanesulfonate) | ethanesulfonate + Reduced FMN + O2 => Acetaldehyde + FMN + H2O + H+ + Sulfite | cytoplasm | - | ssuD [KCR01S_RS21865] | -
FMNH2-dependent monooxygenase (butanesulfonate) | butanesulfonate + Reduced FMN + O2 => Butanal + FMN + H2O + H+ + Sulfite | cytoplasm | 1.14.14.5 | ssuD [KCR01S_RS21865] | -
FMN-dependent monooxygenase (hexanesulfonate) | Reduced FMN + hexanesulfonate + O2 => FMN + H2O + H+ + hexanal + Sulfite | cytoplasm | - | ssuD [KCR01S_RS21865] | -
FMNH2-dependent monooxygenase (sulfoacetate) | Reduced FMN + O2 + sulfoacetate => FMN + glyoxylate + H2O + H+ + Sulfite | cytoplasm | - | ssuD [KCR01S_RS21865] | -
frdo | Reduced ferredoxin + NADP+ => Oxidized ferredoxin + H+ + NADPH | cytoplasm | 1.18.1.2 | fpr [KCR01S_RS05620] | -
hydrogenase (ubiquinone-8: 2 protons), periplasmatic | Hydrogen [cytoplasm] + 2 H+ [cytoplasm] + Ubiquinone-8 [cytoplasm] => 2 H+ [periplasm] + Ubiquinol-8 [cytoplasm] | several | - | - | -
NADH dehydrogenase (ubiquinone-8 ) | H+ + NADH + Ubiquinone-8 => NAD+ + Ubiquinol-8 | cytoplasm | 1.6.5.3 | KCR01S_RS02330 or KCR01S_RS10280 | -
NADH dehydrogenase (ubiquinone-8 & 3.5 protons), periplasmatic | 4.5 H+ [cytoplasm] + NADH [cytoplasm] + Ubiquinone-8 [cytoplasm] => 3.5 H+ [periplasm] + NAD+ [cytoplasm] + Ubiquinol-8 [cytoplasm] | several | - | - | -
Nitrate reductase (Ubiquinol-8), periplasmatic | 2 H+ [cytoplasm] + Nitrate [cytoplasm] + Ubiquinol-8 [cytoplasm] => H2O [cytoplasm] + 2 H+ [periplasm] + Nitrite [cytoplasm] + Ubiquinone-8 [cytoplasm] | several | - | - | -
nitrite Reductase (NADH) | 5 H+ + 3 NADH + Nitrite => 2 H2O + 3 NAD+ + Ammonium | cytoplasm | 1.7.1.15 | nirD [KCR01S_RS09790] and (nirB [KCR01S_RS06540] or nirB [KCR01S_RS09785]) and KCR01S_RS06545 | -
Nitrite reductase (NADP) | 5 H+ + 3 NADPH + Nitrite => 2 H2O + 3 NADP+ + Ammonium | cytoplasm | 1.7.1.4 | nirB [KCR01S_RS09785] or nirB [KCR01S_RS06540] or nirD [KCR01S_RS09790] | -
cytochrome oxidase bd (menaquinol-8: 2 protons), periplasmatic | 2 H+ [cytoplasm] + Menaquinol 8 [cytoplasm] + 0.5 O2 [cytoplasm] => H2O [cytoplasm] + 2 H+ [periplasm] + Menaquinone 8 [cytoplasm] | several | - | - | -
NADH dehydrogenase (menaquinone-8 & 0 protons) | H+ + Menaquinone 8 + NADH => Menaquinol 8 + NAD+ | cytoplasm | 1.6.5.3 | KCR01S_RS10280 or KCR01S_RS02330 | -
Dimethyl sulfoxide reductase (Menaquinol 8) | Dimethyl sulfoxide + Menaquinol 8 => Dimethyl sulfide + H2O + Menaquinone 8 | cytoplasm | 1.8.5.3 | (KCR01S_RS15580 or KCR01S_RS15565) and dmsA [KCR01S_RS15560] and (KCR01S_RS15585 or KCR01S_RS15570) | -
Nitrate reductase (Menaquinol-8), periplasmatic | 2 H+ [cytoplasm] + Menaquinol 8 [cytoplasm] + Nitrate [cytoplasm] => H2O [cytoplasm] + 2 H+ [periplasm] + Menaquinone 8 [cytoplasm] + Nitrite [cytoplasm] | several | - | - | -
Trimethylamine N-oxide reductase (menaquinol 8) | H+ + Menaquinol 8 + Trimethylamine N-oxide => H2O + Menaquinone 8 + trimethylamine | cytoplasm | 1.6.6.9 | dmsA [KCR01S_RS15560] and (KCR01S_RS15580 or KCR01S_RS15565) and (KCR01S_RS15585 or KCR01S_RS15570) | -
Dimethyl sulfoxide reductase (Demethylmenaquinol 8) | 2-Demethylmenaquinol 8 + Dimethyl sulfoxide => 2-Demethylmenaquinone 8 + Dimethyl sulfide + H2O | cytoplasm | 1.8.5.3 | dmsA [KCR01S_RS15560] and (KCR01S_RS15580 or KCR01S_RS15565) and (KCR01S_RS15585 or KCR01S_RS15570) | -
NADH dehydrogenase (demethylmenaquinone-8 & 0 protons) | 2-Demethylmenaquinone 8 + H+ + NADH => 2-Demethylmenaquinol 8 + NAD+ | cytoplasm | 1.6.5.3 | KCR01S_RS02330 or KCR01S_RS10280 | -
Trimethylamine N-oxide reductase (demethylmenaquinol 8) | 2-Demethylmenaquinol 8 + H+ + Trimethylamine N-oxide => 2-Demethylmenaquinone 8 + H2O + trimethylamine | cytoplasm | 1.6.6.9 | (KCR01S_RS15585 or KCR01S_RS15570) and (KCR01S_RS15565 or KCR01S_RS15580) and dmsA [KCR01S_RS15560] | -

Subsystem: Respiration